# Alanine, aspartate and glutamate metabolism - Halarcobacter bivalviorum
KEGG pathway hbv00250
Organism: Halarcobacter bivalviorum (Prokaryotes > Bacteria > Campylobacterota > Halarcobacter)
The steps and any description are KEGG's general ones. This genome's genes are matched to them by orthology.
Class: Metabolism > Amino acid metabolism

Reactions
L-Glutamate <=> Ammonia + 2-Oxoglutarate. L-Glutamate + NAD+ + H2O <=> 2-Oxoglutarate + Ammonia + NADH + H+ (R00243, EC 1.4.1.2). Catalysed by glutamate dehydrogenase: gdh2 (ABIV_0753).
L-Glutamate <=> Ammonia + 2-Oxoglutarate. L-Glutamate + NADP+ + H2O <=> 2-Oxoglutarate + Ammonia + NADPH + H+ (R00248, EC 1.4.1.13, 1.4.1.4). Catalysed by glutamate dehydrogenase (NADP+): gdhA (ABIV_1208); glutamate synthase (NADPH) large chain: gltB (ABIV_0828); glutamate synthase (NADPH) small chain: gltD (ABIV_0829).
L-Glutamine + 2-Oxoglutarate => L-Glutamate. 2 L-Glutamate + NADP+ <=> L-Glutamine + 2-Oxoglutarate + NADPH + H+ (R00114, EC 1.4.1.13). Catalysed by glutamate synthase (NADPH) large chain: gltB; glutamate synthase (NADPH) small chain: gltD.
L-Glutamate => L-Glutamine. ATP + L-Glutamate + Ammonia <=> ADP + Orthophosphate + L-Glutamine (R00253, EC 6.3.1.2). Catalysed by glutamine synthetase: glnA (ABIV_0360).
L-Glutamine => Ammonia + L-Glutamate. L-Glutamine + H2O <=> L-Glutamate + Ammonia (R00256, EC 3.5.1.2, 6.3.5.5). Catalysed by glutaminase: glsA (ABIV_2648); carbamoyl-phosphate synthase large subunit: carB (ABIV_0985); carbamoyl-phosphate synthase small subunit: carA (ABIV_0150); phosphoribosylformylglycinamidine synthase subunit PurQ / glutaminase: purQ (ABIV_2281).
L-Glutamine => Carbamoyl phosphate. 2 ATP + L-Glutamine + HCO3- + H2O <=> 2 ADP + Orthophosphate + L-Glutamate + Carbamoyl phosphate (R00575, EC 6.3.5.5). Catalysed by carbamoyl-phosphate synthase large subunit: carB; carbamoyl-phosphate synthase small subunit: carA.
2-Oxoglutaramate => 2-Oxoglutarate. 2-Oxoglutaramate + H2O <=> 2-Oxoglutarate + Ammonia (R00269, EC 3.5.1.3). Catalysed by omega-amidase: ABIV_0094.
L-Glutamine => D-Glucosamine 6-phosphate. L-Glutamine + D-Fructose 6-phosphate <=> L-Glutamate + D-Glucosamine 6-phosphate (R00768, EC 2.6.1.16). Catalysed by glutamine---fructose-6-phosphate transaminase (isomerizing): glmS (ABIV_0537), ABIV_0873, ABIV_0882.
L-Glutamine => 5-Phosphoribosylamine. 5-Phosphoribosylamine + Diphosphate + L-Glutamate <=> L-Glutamine + 5-Phospho-alpha-D-ribose 1-diphosphate + H2O (R01072, EC 2.4.2.14). Catalysed by amidophosphoribosyltransferase: purF (ABIV_2252).
(S)-1-Pyrroline-5-carboxylate <=> L-Glutamate. (S)-1-Pyrroline-5-carboxylate + NAD+ + 2 H2O <=> L-Glutamate + NADH + H+ (R00707, EC 1.2.1.88). Catalysed by RHH-type transcriptional regulator, proline utilization regulon repressor / proline dehydrogenase / delta 1-pyrroline-5-carboxylate dehydrogenase: putA (ABIV_1360).
(S)-1-Pyrroline-5-carboxylate <=> L-Glutamate. (S)-1-Pyrroline-5-carboxylate + NADP+ + 2 H2O <=> L-Glutamate + NADPH + H+ (R00708, EC 1.2.1.88). Catalysed by RHH-type transcriptional regulator, proline utilization regulon repressor / proline dehydrogenase / delta 1-pyrroline-5-carboxylate dehydrogenase: putA.
2-Oxosuccinamate => Oxaloacetate. 2-Oxosuccinamate + H2O <=> Oxaloacetate + Ammonia (R00348, EC 3.5.1.3). Catalysed by omega-amidase: ABIV_0094.
L-Aspartate <=> Oxaloacetate. L-Aspartate + 2-Oxoglutarate <=> Oxaloacetate + L-Glutamate (R00355, EC 2.6.1.1). Catalysed by aspartate aminotransferase: aspB (ABIV_1588).
L-Aspartate => Oxaloacetate. L-Aspartate + H2O + Oxygen <=> Oxaloacetate + Ammonia + Hydrogen peroxide (R00357, EC 1.4.3.16). Catalysed by L-aspartate oxidase: nadB (ABIV_1585).
L-Asparagine => L-Aspartate. L-Asparagine + H2O <=> L-Aspartate + Ammonia (R00485, EC 3.5.1.1). Catalysed by L-asparaginase: ABIV_0745.
L-Aspartate => Fumarate. L-Aspartate <=> Fumarate + Ammonia (R00490, EC 4.3.1.1). Catalysed by aspartate ammonia-lyase: aspA (ABIV_0744).
L-Aspartate <=> L-Asparagine. ATP + L-Aspartate + L-Glutamine + H2O <=> AMP + Diphosphate + L-Asparagine + L-Glutamate (R00578, EC 6.3.5.4). Catalysed by asparagine synthase (glutamine-hydrolysing): asnB1 (ABIV_0060), asnB2 (ABIV_2473).
L-Aspartate => N6-(1,2-Dicarboxyethyl)-AMP. GTP + IMP + L-Aspartate <=> GDP + Orthophosphate + N6-(1,2-Dicarboxyethyl)-AMP (R01135, EC 6.3.4.4). Catalysed by adenylosuccinate synthase: purA (ABIV_0148).
N6-(1,2-Dicarboxyethyl)-AMP => Fumarate. N6-(1,2-Dicarboxyethyl)-AMP <=> Fumarate + AMP (R01083, EC 4.3.2.2). Catalysed by adenylosuccinate lyase: purB (ABIV_0028).
L-Aspartate => N-Carbamoyl-L-aspartate. Carbamoyl phosphate + L-Aspartate <=> Orthophosphate + N-Carbamoyl-L-aspartate (R01397, EC 2.1.3.2). Catalysed by aspartate carbamoyltransferase catalytic subunit: pyrB (ABIV_0265).
L-Aspartate => N-(L-Arginino)succinate. ATP + L-Citrulline + L-Aspartate <=> AMP + Diphosphate + N-(L-Arginino)succinate (R01954, EC 6.3.4.5). Catalysed by argininosuccinate synthase: argG (ABIV_1262).
N-(L-Arginino)succinate => Fumarate. N-(L-Arginino)succinate <=> Fumarate + L-Arginine (R01086, EC 4.3.2.1). Catalysed by argininosuccinate lyase: argH (ABIV_1822).
